Organism: Oryza brachyantha
Source: MapMan bin assignment (PLAZA 5.0)

Genes assigned to this bin (1):
- LOC102699978 (50S ribosomal protein L15)

MapMan bin: Protein biosynthesis > organelle machinery > mitochondrial ribosome > large ribosomal subunit proteome > component mtRPL15
Identifier: 17.7.1.1.14
Parent bin: Protein biosynthesis > organelle machinery > mitochondrial ribosome > large ribosomal subunit proteome
